Cytoskeleton organisation > plastid movement > motility factor (CHUP)
Panicum hallii, MapMan bin assignment (PLAZA 5.0)

Identifier: 20.5.1
Parent bin: Cytoskeleton organisation > plastid movement

Genes assigned to this bin (1):
- Pahal.3G169800
